Organism: Afipia broomeae ATCC 49717. Proteins placed by automatic annotation (unreviewed entries).

Sub-pathway: CoA from (R)-pantothenate
Step 1 of 5: pantothenate kinase (EC 2.7.1.33). Genes: coaA (HMPREF9695_04618, K8P8M5)
  (R)-pantothenate + ATP = (R)-4'-phosphopantothenate + ADP + H(+) [RHEA:16373]
Step 3 of 5: phosphopantothenoylcysteine decarboxylase (EC 4.1.1.36); phosphopantothenate--cysteine ligase (CTP) (EC 6.3.2.5). Genes: coaBC (HMPREF9695_04807, K8NX35)
  N-[(R)-4-phosphopantothenoyl]-L-cysteine + H(+) = (R)-4'-phosphopantetheine + CO2 [RHEA:16793]
  (R)-4'-phosphopantothenate + L-cysteine + CTP = N-[(R)-4-phosphopantothenoyl]-L-cysteine + CMP + diphosphate + H(+) [RHEA:19397]
Step 4 of 5: pantetheine-phosphate adenylyltransferase (EC 2.7.7.3). Genes: coaD (HMPREF9695_01921, K8P977)
  (R)-4'-phosphopantetheine + ATP + H(+) = 3'-dephospho-CoA + diphosphate [RHEA:19801]
Step 5 of 5: dephospho-CoA kinase (EC 2.7.1.24). Genes: coaE (HMPREF9695_04603, K8P8K4)
  3'-dephospho-CoA + ATP = ADP + CoA + H(+) [RHEA:18245]

Pathway: coenzyme A biosynthesis (cofactor biosynthesis) in Afipia broomeae ATCC 49717.
